D-glycero-D-manno-heptose 7-phosphate biosynthesis in Salmonella enterica subsp. arizonae

Class: Carbohydrate biosynthesis. Proteins placed by automatic annotation (unreviewed entries).

Sub-pathway: D-glycero-alpha-D-manno-heptose 7-phosphate and D-glycero-beta-D-manno-heptose 7-phosphate from sedoheptulose 7-phosphate
Step 1 of 1: D-sedoheptulose-7-phosphate isomerase (EC 5.3.1.28). Genes: gmhA (NCTC7307_04383, A0A2X4TWF1)
  2 D-sedoheptulose 7-phosphate = D-glycero-alpha-D-manno-heptose 7-phosphate + D-glycero-beta-D-manno-heptose 7-phosphate [RHEA:27489]
